AMP biosynthesis via salvage pathway in Moritella marina ATCC 15381

Class: Purine metabolism. Proteins placed by automatic annotation (unreviewed entries).

Sub-pathway: AMP from ADP
Step 1 of 1: adenylate kinase (EC 2.7.4.3). Genes: adk (FR932_04470, A0A5J6WJY0)
  AMP + ATP = 2 ADP [RHEA:12973]

Sub-pathway: AMP from adenine
Step 1 of 1: adenine phosphoribosyltransferase (EC 2.4.2.7). Genes: apt (FR932_10145, A0A5J6WM93)
  AMP + diphosphate = 5-phospho-alpha-D-ribose 1-diphosphate + adenine [RHEA:16609]
